Organism: Labeo rohita. Proteins placed by automatic annotation (unreviewed entries).

Sub-pathway: glutathione from L-cysteine and L-glutamate
Step 1 of 2: glutamate--cysteine ligase (EC 6.3.2.2). Genes: ROHU_006635 (A0A498MZ28), ROHU_002609 (A0A498NX95)
  L-cysteine + L-glutamate + ATP = gamma-L-glutamyl-L-cysteine + ADP + phosphate + H(+) [RHEA:13285]
Step 2 of 2: glutathione synthase (EC 6.3.2.3). Genes: ROHU_017417 (A0A498NGE2)
  gamma-L-glutamyl-L-cysteine + glycine + ATP = glutathione + ADP + phosphate + H(+) [RHEA:13557]

Pathway: glutathione biosynthesis (sulfur metabolism) in Labeo rohita.
